Pathway: Bacterial invasion of epithelial cells - Opisthorchis viverrini (Southeast Asian liver fluke)
KEGG pathway ovi05100
Organism: Opisthorchis viverrini (Southeast Asian liver fluke) (Eukaryotes > Animals > other Protostomes > Flatworms)
The steps and any description are KEGG's general ones. This genome's genes are matched to them by orthology.
Only part of this genome's gene assignments is listed here.
Class: Human Diseases > Infectious disease: bacterial

Interactions and regulation (reference wiring, genes placed by orthology)
  Key: -> activation, -| inhibition, => induced expression, =| repressed expression, --- binding, -+- dissociation, ..> indirect effect, -/- lost interaction, ... state change.
  T265_02396 [CTTN] -> T265_03623 [DNM1_3]/T265_11700 [DNM1_3]
  T265_11834 [PIK3CA_B_D] -> T265_00829 [CDC42]
  T265_00829 [CDC42] -> T265_06755 [WASL]
  T265_06755 [WASL] -> T265_07205 [ACTR2] group (T265_07205 [ACTR2], T265_11974 [ACTR2], T265_14210 [ACTR3], T265_11759 [ARPC5], T265_12580 [ARPC4], T265_15982 [ARPC4], T265_02272 [ARPC3], T265_01190 [ARPC1A_B], T265_09441 [ARPC2], T265_09443 [ARPC2])
  T265_07205 [ACTR2] group -> T265_00570 [ACTB_G1] group (T265_00570 [ACTB_G1], T265_00571 [ACTB_G1], T265_00572 [ACTB_G1], T265_05522 [ACTB_G1], T265_09499 [ACTB_G1], T265_09500 [ACTB_G1], T265_09501 [ACTB_G1], T265_09602 [ACTB_G1], T265_09603 [ACTB_G1], T265_11028 [ACTB_G1], T265_15320 [ACTB_G1])
  T265_10594 [CRK] -> T265_03901 [DOCK1]
  T265_03901 [DOCK1] -> T265_11555 [RAC1]/T265_15799 [RAC1]
  T265_04520 [RHOA] group (T265_04520 [RHOA], T265_08991 [RHOA], T265_09132 [RHOA], T265_10340 [RHOA], T265_14719 [RHOA]) -> T265_00570 [ACTB_G1] group

Genes
  T265_11834: hypothetical protein [K00922; EC 2.7.1.153]
  T265_03623: hypothetical protein [K01528; EC 3.6.5.5]
  T265_11700: hypothetical protein [K01528; EC 3.6.5.5]
  T265_06630: hypothetical protein [K02105]
  T265_11555: hypothetical protein [K04392]
  T265_15799: hypothetical protein [K04392]
  T265_00829: hypothetical protein [K04393]
  T265_10594: hypothetical protein [K04438]
  T265_04520: hypothetical protein [K04513]
  T265_08991: hypothetical protein [K04513]
  T265_09132: hypothetical protein [K04513]
  T265_10340: hypothetical protein [K04513]
  T265_14719: hypothetical protein [K04513]
  T265_09871: hypothetical protein [K04644]
  T265_10825: hypothetical protein [K04646]
  T265_13011: hypothetical protein [K04707; EC 2.3.2.27]
  T265_00570: hypothetical protein [K05692]
  T265_00571: hypothetical protein [K05692]
  T265_00572: hypothetical protein [K05692]
  T265_05522: hypothetical protein [K05692]
  T265_09499: hypothetical protein [K05692]
  T265_09500: hypothetical protein [K05692]
  T265_09501: hypothetical protein [K05692]
  T265_09602: hypothetical protein [K05692]
  T265_09603: hypothetical protein [K05692]
  T265_11028: hypothetical protein [K05692]
  T265_15320: hypothetical protein [K05692]
  T265_11759: hypothetical protein [K05754]
  T265_12580: hypothetical protein [K05755]
  T265_15982: hypothetical protein [K05755]
  T265_02272: hypothetical protein [K05756]
  T265_01190: hypothetical protein [K05757]
  T265_09441: hypothetical protein [K05758]
  T265_09443: hypothetical protein [K05758]
  T265_02396: hypothetical protein [K06106]
  T265_00664: hypothetical protein [K06272; EC 2.7.11.1]
  T265_03901: hypothetical protein [K13708]
  T265_07205: hypothetical protein [K17260]
  T265_11974: hypothetical protein [K17260]
  T265_14210: hypothetical protein [K18584]
  T265_06755: hypothetical protein [K23612]
